MapMan bin: Protein biosynthesis > organelle machinery > plastidial ribosome > large ribosomal subunit proteome > component psRPL31
Species: Carica papaya
Database: MapMan bin assignment (PLAZA 5.0)
Identifier: 17.7.2.1.26
Parent bin: Protein biosynthesis > organelle machinery > plastidial ribosome > large ribosomal subunit proteome

Genes assigned to this bin (1):
- Cpa.g.c33902
